A KEGG organism pathway
Organism: Methanosalsum zhilinae (Prokaryotes > Archaea > Methanobacteriota > Methanosalsum)
Genes are placed on KEGG's reference pathway by orthology. The organism may not use every step.

[Reaction sequence 1]
1. D-Fructose 6-phosphate <=> D-Mannose 6-phosphate. D-Mannose 6-phosphate <=> D-Fructose 6-phosphate (R00772, EC 5.3.1.8). Catalysed by mannose-1-phosphate guanylyltransferase / mannose-6-phosphate isomerase: Mzhil_1639.
2. D-Mannose 6-phosphate <=> D-Mannose 1-phosphate (R01818, EC 5.4.2.8). Catalysed by phosphomannomutase / phosphoglucomutase: Mzhil_1815.
3. D-Mannose 1-phosphate => GDP-mannose. GTP + D-Mannose 1-phosphate <=> Diphosphate + GDP-mannose (R00885, EC 2.7.7.13). Catalysed by mannose-1-phosphate guanylyltransferase: Mzhil_0746; mannose-1-phosphate guanylyltransferase / mannose-6-phosphate isomerase: Mzhil_1639.

[Reaction sequence 2]
1. GDP-mannose => GDP-4-dehydro-6-deoxy-D-mannose. GDP-mannose <=> GDP-4-dehydro-6-deoxy-D-mannose + H2O (R00888, EC 4.2.1.47). Catalysed by GDPmannose 4,6-dehydratase: Mzhil_1641.
2. GDP-4-dehydro-6-deoxy-D-mannose => GDP-L-fucose. GDP-L-fucose + NADP+ <=> GDP-4-dehydro-6-deoxy-D-mannose + NADPH + H+ (R05692, EC 1.1.1.271). Catalysed by GDP-L-fucose synthase: Mzhil_1642.

[Further reactions]
  D-Fructose 1,6-bisphosphate => D-Fructose 6-phosphate. D-Fructose 1,6-bisphosphate + H2O <=> D-Fructose 6-phosphate + Orthophosphate (R00762, EC 3.1.3.11). Catalysed by fructose-1,6-bisphosphatase II: Mzhil_0841.
  D-Fructose 1,6-bisphosphate <=> D-Glyceraldehyde 3-phosphate. D-Fructose 1,6-bisphosphate <=> Glycerone phosphate + D-Glyceraldehyde 3-phosphate (R01068, EC 4.1.2.13). Catalysed by fructose-bisphosphate aldolase, class II: Mzhil_1866; fructose-bisphosphate aldolase / 2-amino-3,7-dideoxy-D-threo-hept-6-ulosonate synthase: Mzhil_0254, Mzhil_0268.
  D-Glyceraldehyde 3-phosphate <=> Glycerone phosphate (R01015, EC 5.3.1.1). Catalysed by triosephosphate isomerase (TIM): Mzhil_0263.
  D-Fructose 1-phosphate <=> Glycerone phosphate + D-Glyceraldehyde (R02568, EC 4.1.2.13). Catalysed by fructose-bisphosphate aldolase, class II: Mzhil_1866; fructose-bisphosphate aldolase / 2-amino-3,7-dideoxy-D-threo-hept-6-ulosonate synthase: Mzhil_0254, Mzhil_0268.
  2-(alpha-D-Mannosyl)-3-phosphoglycerate => 2-O-(alpha-D-Mannosyl)-D-glycerate. 2-(alpha-D-Mannosyl)-3-phosphoglycerate + H2O <=> 2-O-(alpha-D-Mannosyl)-D-glycerate + Orthophosphate (R05790, EC 3.1.3.70). Catalysed by mannosyl-3-phosphoglycerate phosphatase: Mzhil_1363.
  L-Fuculose 1-phosphate => (S)-Lactaldehyde + Glycerone phosphate. L-Fuculose 1-phosphate <=> Glycerone phosphate + (S)-Lactaldehyde (R02262, EC 4.1.2.17). Catalysed by L-fuculose-phosphate aldolase: Mzhil_1693.

The pathway described above: Fructose and mannose metabolism - Methanosalsum zhilinae
KEGG pathway mzh00051
Class: Metabolism > Carbohydrate metabolism

[Modules complete in this genome]
  GDP-L-Fuc biosynthesis, GDP-Man => GDP-L-Fuc (M01016)
  GDP-Man biosynthesis, Fru-6P => GDP-Man (M01000)
